One subsystem of EMBL GEMs Mycobacterium palustre DSM 44572, a genome-scale metabolic model of Mycobacterium palustre DSM 44572: 10 reactions and 13 genes.
The model file names no subsystems; reactions are grouped by the subsystem or pathway that their identifiers have in BiGG, VMH, KEGG or MetaCyc, so a group may be only a fragment of its pathway.

1. Sedoheptulose 1,7-bisphosphate D-glyceraldehyde-3-phosphate-lyase, EC 4.1.2.13
   Sedoheptulose 1,7-bisphosphate <=> Dihydroxyacetone phosphate + D-Erythrose 4-phosphate  (cytosol)
   Genes: WP_085080496.1

2. Transaldolase, EC 2.2.1.2
   Glyceraldehyde 3-phosphate + Sedoheptulose 7-phosphate <=> D-Erythrose 4-phosphate + D-Fructose 6-phosphate  (cytosol)
   Genes: WP_085080752.1

3. Transketolase, EC 2.2.1.1
   D-Erythrose 4-phosphate + D-Xylulose 5-phosphate <=> D-Fructose 6-phosphate + Glyceraldehyde 3-phosphate  (cytosol)
   Genes: WP_085080403.1 or WP_085080751.1

4. Transketolase, EC 2.2.1.1
   Alpha-D-Ribose 5-phosphate + D-Xylulose 5-phosphate <=> Glyceraldehyde 3-phosphate + Sedoheptulose 7-phosphate  (cytosol)
   Genes: WP_085080403.1 or WP_085080751.1

5. Beta-D-Glucose-6-phosphate NADP+ 1-oxoreductase, EC 1.1.1.49
   Nicotinamide adenine dinucleotide phosphate + Beta D glucose 6 phosphate => 6-phospho-D-glucono-1,5-lactone + H+ + Nicotinamide adenine dinucleotide phosphate - reduced  (cytosol)
   Genes: WP_085077816.1

6. Glucose 6-phosphate dehydrogenase, EC 1.1.1.49
   D-Glucose 6-phosphate + Nicotinamide adenine dinucleotide phosphate <=> 6-phospho-D-glucono-1,5-lactone + H+ + Nicotinamide adenine dinucleotide phosphate - reduced  (cytosol)
   Genes: WP_085077816.1 or WP_085080357.1 or WP_085080753.1

7. 6-phosphogluconolactonase, EC 3.1.1.31
   6-phospho-D-glucono-1,5-lactone + H2O => 6-Phospho-D-gluconate + H+  (cytosol)
   Genes: WP_085080754.1

8. Phosphogluconate dehydrogenase, EC 1.1.1.44
   6-Phospho-D-gluconate + Nicotinamide adenine dinucleotide phosphate => CO2 + Nicotinamide adenine dinucleotide phosphate - reduced + D-Ribulose 5-phosphate  (cytosol)
   Genes: WP_085077106.1 or WP_085080356.1

9. Ribulose 5-phosphate 3-epimerase, EC 5.1.3.1
   D-Ribulose 5-phosphate <=> D-Xylulose 5-phosphate  (cytosol)
   Genes: WP_085077868.1 or WP_085080402.1

10. Ribose-5-phosphate isomerase, EC 5.3.1.6
   Alpha-D-Ribose 5-phosphate <=> D-Ribulose 5-phosphate  (cytosol)
   Genes: WP_085081048.1

Genes: WP_085080496.1, WP_085077816.1, WP_085080357.1, WP_085080753.1, WP_085077106.1, WP_085080356.1, WP_085080754.1, WP_085077868.1, WP_085080402.1, WP_085081048.1, WP_085080752.1, WP_085080403.1, WP_085080751.1

Subsystem: Pentose phosphate pathway